Organism: Lupinus albus
Source: MapMan bin assignment (PLAZA 5.0)

Genes assigned to this bin (2):
- Lalb_Chr01g0020541
- Lalb_Chr03g0038731

MapMan bin: Carbohydrate metabolism > nucleotide sugar biosynthesis > UDP-N-acetylglucosamine biosynthesis > de novo biosynthesis > glutamine:fructose-6-phosphate amidotransferase
Identifier: 3.13.9.1.1
Parent bin: Carbohydrate metabolism > nucleotide sugar biosynthesis > UDP-N-acetylglucosamine biosynthesis > de novo biosynthesis
